Organism: Cupriavidus basilensis. Proteins placed by automatic annotation (unreviewed entries).

Member: tRNA (guanine(46)-N(7))-methyltransferase (EC 2.1.1.33). Genes: trmB (RR42_m3182, A0A0C4YCK8)
  guanosine(46) in tRNA + S-adenosyl-L-methionine = N(7)-methylguanosine(46) in tRNA + S-adenosyl-L-homocysteine [RHEA:42708]

Pathway: N(7)-methylguanine-tRNA biosynthesis (trna modification) in Cupriavidus basilensis.
